A KEGG organism pathway
Organism: Leptospira gorisiae (Prokaryotes > Bacteria > Spirochaetota > Leptospira)
Projected from a reference pathway through KEGG orthologs, so not all of it need apply to this organism.
Only part of this genome's gene assignments is listed here.

Reactions
  Sulfate => Adenylyl sulfate. ATP + Sulfate <=> Diphosphate + Adenylyl sulfate (R00529, EC 2.7.7.4). Catalysed by sulfate adenylyltransferase subunit 1: AB3N59_17595; sulfate adenylyltransferase subunit 2: cysD (AB3N59_17600).
  Pyruvate + L-Aspartate 4-semialdehyde => (2S,4S)-4-Hydroxy-2,3,4,5-tetrahydrodipicolinate. L-Aspartate 4-semialdehyde + Pyruvate <=> (2S,4S)-4-Hydroxy-2,3,4,5-tetrahydrodipicolinate + H2O (R10147, EC 4.3.3.7). Catalysed by 4-hydroxy-tetrahydrodipicolinate synthase: dapA (AB3N59_12425).
  (2S,4S)-4-Hydroxy-2,3,4,5-tetrahydrodipicolinate => 2,3,4,5-Tetrahydrodipicolinate. 2,3,4,5-Tetrahydrodipicolinate + NAD+ + H2O <=> (2S,4S)-4-Hydroxy-2,3,4,5-tetrahydrodipicolinate + NADH + H+ (R04198, EC 1.17.1.8). Catalysed by 4-hydroxy-tetrahydrodipicolinate reductase: dapB (AB3N59_12420).
  (2S,4S)-4-Hydroxy-2,3,4,5-tetrahydrodipicolinate => 2,3,4,5-Tetrahydrodipicolinate. 2,3,4,5-Tetrahydrodipicolinate + NADP+ + H2O <=> (2S,4S)-4-Hydroxy-2,3,4,5-tetrahydrodipicolinate + NADPH + H+ (R04199, EC 1.17.1.8). Catalysed by 4-hydroxy-tetrahydrodipicolinate reductase: dapB.

Other genes on the map
  asd (AB3N59_18230): aspartate-semialdehyde dehydrogenase [K00133; EC 1.2.1.11]

Name of this pathway: Monobactam biosynthesis - Leptospira gorisiae
KEGG pathway lgor00261
Class: Metabolism > Biosynthesis of other secondary metabolites
